# Nucleotide excision repair - Proteus mirabilis BB2000
KEGG pathway pmib03420
Organism: Proteus mirabilis BB2000 (Prokaryotes > Bacteria > Enterobacteria > Proteus)
Derived from the reference map by orthology, which does not show that the pathway is active here.
Class: Genetic Information Processing > Replication and repair

[Genes]
* mfd (BB2000_0998): transcription-repair coupling factor [K03723; EC 5.6.2.4]
* uvrA (BB2000_2748): excinuclease ABC subunit A [K03701]
* uvrB (BB2000_0683): excinuclease ABC subunit B [K03702]
* uvrC (BB2000_1562): excinuclease ABC subunit C [K03703]
* uvrD (BB2000_3376): DNA-dependent helicase II [K03657; EC 5.6.2.4]
* polA (BB2000_2835): DNA polymerase I [K02335; EC 2.7.7.7]
* ligA (BB2000_1939): NAD-dependent DNA ligase LigA [K01972; EC 6.5.1.2]
